# Cell cycle organisation > organellar DNA replication > DNA recombination > recombination mediator (Whirly)

Organism: Capsicum annuum
Source: MapMan bin assignment (PLAZA 5.0)

Genes assigned to this bin (2):
- CAN.G1.57
- CAN.G279.16

Identifier: 13.5.7.1
Parent bin: Cell cycle organisation > organellar DNA replication > DNA recombination
